# Predicted complex ARID5B-BAHD1-CDYL-GON4L and others
Organism: Homo sapiens
Complex Portal accession: CPX-21422

Components:
- RBP1 (Retinol-binding protein 1, UniProt P09455)
- ARID5B (AT-rich interactive domain-containing protein 5B, UniProt Q14865)
- GON4L (GON-4-like protein, UniProt Q3T8J9)
- HDIP1 (UPF0547 protein C16orf87, UniProt Q6PH81)
- MIER3 (Mesoderm induction early response protein 3, UniProt Q7Z3K6)
- MIER1 (Mesoderm induction early response protein 1, UniProt Q8N108)
- H2BC26 (Histone H2B type 3-B, UniProt Q8N257)
- BAHD1 (Bromo adjacent homology domain-containing 1 protein, UniProt Q8TBE0)
- CDYL (Chromodomain Y-like protein, UniProt Q9Y232)

hu.MAP: huMAP3_09728.1
Evidence: machine learning method evidence used in automatic assertion (ECO:0008004)